Pathway: Sulfur relay system - Streptomyces violaceus
KEGG pathway sjn04122
Organism: Streptomyces violaceus (Prokaryotes > Bacteria > Actinomycetota > Streptomyces)
Derived from the reference map by orthology, which does not show that the pathway is active here.
Class: Genetic Information Processing > Folding, sorting and degradation

Ubiquitin and ubiquitin-like proteins (Ubls) are signalling messengers that control many cellular functions, such as cell proliferation, apoptosis, and DNA repair. It is suggested that Ub-protein modification evolved from prokaryotic sulfurtransfer systems. Molybdenum cofactor (Moco) and thiamin are sulfur-containing cofactors whose biosynthesis includes a key sulfur transfer step that uses unique sulfur carrier proteins, MoaD and ThiS. Ubiquitin, MoaD, and ThiS are all structurally related proteins whose C-termini are activated through adenylation by homologous E1-like enzymes. s2T biosynthesis may share similar chemistry with Moco and thiamin synthesis. In Saccharomyces cerevisiae, Urm1 and Uba4 function as part of a ubl protein conjugation system, though they have sequence homology to bacterial sulfur-transfer enzymes and the ability to function in sulfur transfer.

[Interactions and regulation (reference wiring, genes placed by orthology)]
* RI060_31150 [iscS]/RI060_12130 [iscS] activates RI060_22920 [TST]/RI060_01735 [TST]/RI060_10360 [TST].
* RI060_22905 [moaD]/RI060_23480 [moaD]/RI060_26285 [moaD] binds moeZ.
* RI060_22905 [moaD]/RI060_23480 [moaD]/RI060_26285 [moaD] activates RI060_13740 [MOCS2B].
* RI060_31150 [iscS]/RI060_12130 [iscS] activates moeZ.

[Genes]
* RI060_31150: aminotransferase class V-fold PLP-dependent enzyme [K04487; EC 2.8.1.7]
* RI060_12130: cysteine desulfurase family protein [K04487; EC 2.8.1.7]
* RI060_22920: sulfurtransferase [K01011; EC 2.8.1.1, 2.8.1.2]
* RI060_01735: sulfurtransferase [K01011; EC 2.8.1.1, 2.8.1.2]
* RI060_10360: sulfurtransferase [K01011; EC 2.8.1.1, 2.8.1.2]
* mnmA (RI060_12120): tRNA 2-thiouridine(34) synthase MnmA [K00566; EC 2.8.1.13]
* RI060_13740: molybdenum cofactor biosynthesis protein MoaE [K03635; EC 2.8.1.12]
* moaA (RI060_33230): GTP 3',8-cyclase MoaA [K03639; EC 4.1.99.22]
* RI060_22905: MoaD/ThiS family protein [K03636]
* RI060_23480: ubiquitin-like small modifier protein 1 [K03636]
* RI060_26285: MoaD/ThiS family protein [K03636]
* moeZ (RI060_13865): adenylyltransferase/sulfurtransferase MoeZ [K21147; EC 2.7.7.80, 2.7.7.-, 2.8.1.11, 2.8.1.-]
* moaC (RI060_24810): cyclic pyranopterin monophosphate synthase MoaC [K03637; EC 4.6.1.17]
* thiS (RI060_31400): sulfur carrier protein ThiS [K03154]
* RI060_26290: cysteine synthase [K21148; EC 2.5.1.113]
* RI060_26275: M67 family metallopeptidase [K21140; EC 3.13.1.6]
